A KEGG organism pathway
Organism: Rossellomorea vietnamensis (Prokaryotes > Bacteria > Bacilli > Rossellomorea)
Genes are placed on KEGG's reference pathway by orthology. The organism may not use every step.

Reactions
  3-Hydroxy-3-(4-methylpent-3-en-1-yl)glutaryl-CoA => 7-Methyl-3-oxo-6-octenoyl-CoA. 3-Hydroxy-3-(4-methylpent-3-en-1-yl)glutaryl-CoA <=> 7-Methyl-3-oxo-6-octenoyl-CoA + Acetate (R08090, EC 4.1.3.4). Catalysed by hydroxymethylglutaryl-CoA lyase: FHE72_14395.
  7-Methyl-3-oxo-6-octenoyl-CoA => 5-Methylhex-4-enoyl-CoA. 7-Methyl-3-oxo-6-octenoyl-CoA + CoA <=> 5-Methylhex-4-enoyl-CoA + Acetyl-CoA (R08091, EC 2.3.1.16). Catalysed by acetyl-CoA acyltransferase: FHE72_08430, FHE72_19850.
  (2E)-5-Methylhexa-2,4-dienoyl-CoA => 3-Hydroxy-5-methylhex-4-enoyl-CoA. (2E)-5-Methylhexa-2,4-dienoyl-CoA + H2O <=> 3-Hydroxy-5-methylhex-4-enoyl-CoA (R08093, EC 4.2.1.17). Catalysed by enoyl-CoA hydratase: FHE72_02595.
  5-Methyl-3-oxo-4-hexenoyl-CoA => 3-Methylcrotonyl-CoA. 5-Methyl-3-oxo-4-hexenoyl-CoA + CoA <=> 3-Methylcrotonyl-CoA + Acetyl-CoA (R08095, EC 2.3.1.16). Catalysed by acetyl-CoA acyltransferase: FHE72_08430, FHE72_19850.
  cis-2-Methyl-5-isopropylhexa-2,5-dienoyl-CoA => 3-Hydroxy-2,6-dimethyl-5-methylene-heptanoyl-CoA. cis-2-Methyl-5-isopropylhexa-2,5-dienoyl-CoA + H2O <=> 3-Hydroxy-2,6-dimethyl-5-methylene-heptanoyl-CoA (R06411, EC 4.2.1.17). Catalysed by enoyl-CoA hydratase: FHE72_02595.
  trans-2-Methyl-5-isopropylhexa-2,5-dienoyl-CoA => 3-Hydroxy-2,6-dimethyl-5-methylene-heptanoyl-CoA. trans-2-Methyl-5-isopropylhexa-2,5-dienoyl-CoA + H2O <=> 3-Hydroxy-2,6-dimethyl-5-methylene-heptanoyl-CoA (R06412, EC 4.2.1.17). Catalysed by enoyl-CoA hydratase: FHE72_02595.

The pathway described above: Pinene, camphor and geraniol degradation - Rossellomorea vietnamensis
KEGG pathway bvq00907
Class: Metabolism > Metabolism of terpenoids and polyketides
